ADP-L-glycero-beta-D-manno-heptose biosynthesis in Campylobacter estrildidarum

Class: Nucleotide-sugar biosynthesis. Proteins placed by automatic annotation (unreviewed entries).

Sub-pathway: ADP-L-glycero-beta-D-manno-heptose from D-glycero-beta-D-manno-heptose 7-phosphate
Step 1 of 4: D-glycero-beta-D-manno-heptose-7-phosphate kinase (EC 2.7.1.167); D-glycero-beta-D-manno-heptose 1-phosphate adenylyltransferase (EC 2.7.7.70). Genes: hldE (CQA69_00785, A0A4U7BUL6)
  D-glycero-beta-D-manno-heptose 7-phosphate + ATP = D-glycero-beta-D-manno-heptose 1,7-bisphosphate + ADP + H(+) [RHEA:27473]
  D-glycero-beta-D-manno-heptose 1-phosphate + ATP + H(+) = ADP-D-glycero-beta-D-manno-heptose + diphosphate [RHEA:27465]
